L-histidine degradation into L-glutamate in Mucilaginibacter achroorhodeus

Class: Amino-acid degradation. Proteins placed by automatic annotation (unreviewed entries).

Sub-pathway: N-formimidoyl-L-glutamate from L-histidine
Step 1 of 3: histidine ammonia-lyase (EC 4.3.1.3). Genes: hutH (FPZ42_15315, A0A563U1V3)
  L-histidine = trans-urocanate + NH4(+) [RHEA:21232]
Step 2 of 3: urocanate hydratase (EC 4.2.1.49). Genes: hutU (FPZ42_15320, A0A563TZB6)
  4-imidazolone-5-propanoate = trans-urocanate + H2O [RHEA:13101]

Not placed at a step:
Other members. Genes: ftcD (FPZ42_15330, A0A563U0E0)
